Organism: Streptococcus vicugnae. Proteins placed by automatic annotation (unreviewed entries).

Sub-pathway: protein N(6)-(lipoyl)lysine from lipoate
Step 1 of 2: lipoate--protein ligase (EC 6.3.1.20). Genes: E0E04_06310 (A0A4R5G463)
  L-lysyl-[lipoyl-carrier protein] + (R)-lipoate + ATP = N(6)-[(R)-lipoyl]-L-lysyl-[lipoyl-carrier protein] + AMP + diphosphate + H(+) [RHEA:49288]

Pathway: protein lipoylation via exogenous pathway (protein modification) in Streptococcus vicugnae.
